Pentose phosphate pathway in Elusimicrobiota bacterium

Genome GCA_023213235.1 (Other_Bacteria); 4 of 8 orthologous groups present.

- Pgl, 6-phosphogluconolactonase (COG0363; EC 3.1.1.31): M0D55_07235 (UPT75469.1, 240 aa)
  6-phospho-D-glucono-1,5-lactone + H2O = 6-phospho-D-gluconate + H(+)
- Rpe, Ribulose-5-phosphate 3-epimerase (COG0036; EC 5.1.3.1): M0D55_13115 (UPT72856.1, 224 aa)
  D-ribulose 5-phosphate = D-xylulose 5-phosphate
- RpiB, Ribose 5-phosphate isomerase B (COG0698; EC 5.3.1.6): M0D55_13400 (UPT72899.1, 155 aa)
  aldehydo-D-ribose 5-phosphate = D-ribulose 5-phosphate
- TalB, Transaldolase (COG0176; EC 2.2.1.2): M0D55_13405 (UPT72900.1, 838 aa)
  D-sedoheptulose 7-phosphate + D-glyceraldehyde 3-phosphate = D-erythrose 4-phosphate + beta-D-fructose 6-phosphate
Not found in this genome: Zwf (COG0364), Gnd (COG0362), RpiA (COG0120), TktA (COG0021)
